LPS core biosynthesis in Falsigemmobacter faecalis

Class: Bacterial outer membrane biogenesis. Proteins placed by automatic annotation (unreviewed entries).

Member: lipid IVA 3-deoxy-D-manno-octulosonic acid transferase (EC 2.4.99.12). Genes: EG244_16245 (A0A3P3DAZ0), EG244_16240 (A0A3P3DD09), EG244_11905 (A0A3P3DIA3)
  lipid IVA (E. coli) + CMP-3-deoxy-beta-D-manno-octulosonate = alpha-Kdo-(2->6)-lipid IVA (E. coli) + CMP + H(+) [RHEA:28066]
